A KEGG organism pathway
Organism: Tessaracoccus flavescens (Prokaryotes > Bacteria > Actinomycetota > Tessaracoccus)
The steps and any description are KEGG's general ones. This genome's genes are matched to them by orthology.

Genes:
- BW733_16570: proteasome subunit alpha [K03432; EC 3.4.25.1]
- BW733_16565: proteasome subunit beta [K03433; EC 3.4.25.1]

The pathway described above: Proteasome - Tessaracoccus flavescens
KEGG pathway tfa03050
Class: Genetic Information Processing > Folding, sorting and degradation
